MapMan bin: Solute transport > carrier-mediated transport > MFS superfamily > DHA-1 family
Species: Beta vulgaris
Database: MapMan bin assignment (PLAZA 5.0)
Identifier: 24.2.2.2
Parent bin: Solute transport > carrier-mediated transport > MFS superfamily
Child terms with annotated genes: Solute transport > carrier-mediated transport > MFS superfamily > DHA-1 family > metal chelator transporter (ZIF/TOM) (2); Solute transport > carrier-mediated transport > MFS superfamily > DHA-1 family > metal chelator transporter (TCR) (6); Solute transport > carrier-mediated transport > MFS superfamily > DHA-1 family > phosphate transporter (PHT5) (5)

Solute transport > carrier-mediated transport > MFS superfamily > DHA-1 family > metal chelator transporter (ZIF/TOM) (2):
EL10Ac3g07377, EL10Ac4g08813

Solute transport > carrier-mediated transport > MFS superfamily > DHA-1 family > metal chelator transporter (TCR) (6):
EL10Ac6g13655 EL10Ac6g14542 EL10Ac6g14543 EL10Ac6g14544 EL10Ac6g14545 EL10Ac9g21333

Solute transport > carrier-mediated transport > MFS superfamily > DHA-1 family > phosphate transporter (PHT5) (5):
EL10Ac9g20744, EL10Ac5g12719, EL10Ac5g12717, EL10Ac1g00973, EL10Ac7g16579
